A KEGG organism pathway
Organism: Prevotella scopos (Prokaryotes > Bacteria > Bacteroidota > Prevotella)
Derived from the reference map by orthology, which does not show that the pathway is active here.
Only part of this genome's gene assignments is listed here.

Reaction sequence 1:
1. Pantothenate => D-4'-Phosphopantothenate. ATP + Pantothenate <=> ADP + D-4'-Phosphopantothenate (R03018, EC 2.7.1.33). Catalysed by type II pantothenate kinase: coaW (J4856_02320).
2. D-4'-Phosphopantothenate => (R)-4'-Phosphopantothenoyl-L-cysteine. CTP + D-4'-Phosphopantothenate + L-Cysteine <=> CMP + Diphosphate + (R)-4'-Phosphopantothenoyl-L-cysteine (R04231, EC 6.3.2.5). Catalysed by phosphopantothenoylcysteine decarboxylase / phosphopantothenate---cysteine ligase: coaBC (J4856_08710).
3. (R)-4'-Phosphopantothenoyl-L-cysteine => Pantetheine 4'-phosphate. (R)-4'-Phosphopantothenoyl-L-cysteine <=> Pantetheine 4'-phosphate + CO2 (R03269, EC 4.1.1.36). Catalysed by phosphopantothenoylcysteine decarboxylase / phosphopantothenate---cysteine ligase: coaBC.
4. Pantetheine 4'-phosphate <=> Dephospho-CoA. ATP + Pantetheine 4'-phosphate <=> Diphosphate + Dephospho-CoA (R03035, EC 2.7.7.3). Catalysed by pantetheine-phosphate adenylyltransferase: coaD (J4856_05715).
5. Dephospho-CoA => CoA. ATP + Dephospho-CoA <=> ADP + CoA (R00130, EC 2.7.1.24). Catalysed by dephospho-CoA kinase: coaE (J4856_10230).

Reaction sequence 2 (genes listed for only part of it):
1. L-Valine <=> 3-Methyl-2-oxobutanoic acid. L-Valine + 2-Oxoglutarate <=> 3-Methyl-2-oxobutanoic acid + L-Glutamate (R01214, EC 2.6.1.42). Catalysed by branched-chain amino acid aminotransferase: J4856_08920.
2. 3-Methyl-2-oxobutanoic acid => 2-Dehydropantoate. 5,10-Methylenetetrahydrofolate + 3-Methyl-2-oxobutanoic acid + H2O <=> Tetrahydrofolate + 2-Dehydropantoate (R01226, EC 2.1.2.11). Catalysed by 3-methyl-2-oxobutanoate hydroxymethyltransferase: panB (J4856_02550).
3. 2-Dehydropantoate <=> (R)-Pantoate. Reaction R02472.
4. New starting compound: L-Aspartate => beta-Alanine. L-Aspartate <=> beta-Alanine + CO2 (R00489, EC 4.1.1.11). Catalysed by aspartate 1-decarboxylase: J4856_01880.
5. (R)-Pantoate + beta-Alanine => Pantothenate. ATP + (R)-Pantoate + beta-Alanine <=> AMP + Diphosphate + Pantothenate (R02473, EC 6.3.2.1). Catalysed by pantoate--beta-alanine ligase: J4856_01875.

Further reactions:
- Pantetheine => Pantetheine 4'-phosphate. ATP + Pantetheine <=> ADP + Pantetheine 4'-phosphate (R02971, EC 2.7.1.33). Catalysed by type II pantothenate kinase: coaW.
- N-((R)-Pantothenoyl)-L-cysteine => (R)-4'-Phosphopantothenoyl-L-cysteine. ATP + N-((R)-Pantothenoyl)-L-cysteine <=> ADP + (R)-4'-Phosphopantothenoyl-L-cysteine (R04391, EC 2.7.1.33). Catalysed by type II pantothenate kinase: coaW.

The pathway described above: Pantothenate and CoA biosynthesis - Prevotella scopos
KEGG pathway pscj00770
Class: Metabolism > Metabolism of cofactors and vitamins

Modules complete in this genome:
- Coenzyme A biosynthesis, pantothenate => CoA (M00120)
